Pathway: Huntington disease - Panthera pardus (leopard)
KEGG pathway ppad05016
Organism: Panthera pardus (leopard) (Eukaryotes > Animals > Mammals > Carnivora)
Projected from a reference pathway through KEGG orthologs, so not all of it need apply to this organism.
Class: Human Diseases > Neurodegenerative disease

[Interactions and regulation (reference wiring, genes placed by orthology)]
  HTT has lost its interaction with REST.
  The complex of REST + RCOR1 + SIN3A + HDAC1/HDAC2 represses expression of BDNF.
  HTT has lost its interaction with the complex of CLTA group (CLTA, CLTB, CLTC, CLTCL1) + AP2A1 group (AP2A1, AP2A2, AP2B1, AP2M1, AP2S1) + HIP1.
  HTT activates MAPK8/MAPK10/MAPK9.
  MAPK8/MAPK10/MAPK9 inhibits KIF5A group (KIF5A, KIF5C, KIF5B, KLC2, KLC3, KLC1, KLC4) by phosphorylation.
  HTT has lost its interaction with HIP1.
  The complex of HIP1 + IFT57 + CASP8 activates CASP3.
  The complex of CREB1 group (CREB1, CREB3L1, CREB3L3, CREB3L4, CREB3L2, CREB3, CREB5) + HTT + TAF4/TAF4B has lost its interaction with PPARGC1A.
  PPARGC1A has lost its interaction with TFAM, NRF1, SOD1, SOD2 and GPX8 group (GPX8, GPX6, GPX5, GPX1, GPX7, GPX2, GPX3).
  HTT inhibits STX1A.
  STX1A inhibits CACNA1B.
  The complex of HTT + TP53 induces expression of BAX/109253093 [BAX]/109253096 [BAX] and BBC3.
  L-Glutamate activates GRM5, GRIN1/GRIN2B and GRIA1 group (GRIA1, GRIA2, GRIA3, GRIA4).
  GRM5 activates GNAQ.
  GNAQ activates PLCB3 group (PLCB3, PLCB2, PLCB4, PLCB1).
  PLCB3 group activates D-myo-Inositol 1,4,5-trisphosphate.
  D-myo-Inositol 1,4,5-trisphosphate activates ITPR1.
  DLG4 activates GRIN1/GRIN2B.
  Calcium cation activates TGM2.
  HTT activates ITPR1.
  HTT inhibits SDHA group (SDHA, SDHB, SDHC, SDHD) and CYTB group (CYTB, 109251558 [UQCRFS1], 109258332 [CYC1], 109247770 [QCR1], 109255573 [QCR2], 109266948 [QCR6], 109278057 [QCR7], 109250878 [QCR8], 109253571 [QCR9], 109257700 [QCR10]).
  HTT indirectly inhibits KCNJ10.
  The complex of ERN1 + TRAF2 activates MAP3K5.
  MAP3K5 activates MAP2K7.
  MAP2K7 activates MAPK8/MAPK10/MAPK9 by phosphorylation.
  HTT activates MAP3K10.
  HTT inhibits the complex of PSMA6 group (PSMA6, PSMA2, PSMA4, PSMA7, PSMA8, PSMA5, PSMA1, PSMA3, PSMB6, PSMB7, PSMB3, PSMB2, PSMB5, PSMB1, PSMB4) + PSMC2 group (PSMC2, PSMC1, PSMC4, PSMC6, PSMC3, PSMC5, PSMD2, PSMD1, PSMD3, PSMD9, PSMD12, PSMD11, PSMD6, PSMD7, PSMD13, PSMD4, PSMD14, PSMD8, ADRM1, 109263230 [SHFM1]).
  MAP3K10 activates MAP2K7 by phosphorylation.
  109269619 [CYC] activates CASP9.
  CASP9 activates CASP3.
  APAF1 activates CASP9.
  MTOR inhibits the complex of ULK1/ULK2 + ATG13 + RB1CC1 + ATG101 by phosphorylation.
  AMBRA1 activates BECN2/BECN1 by phosphorylation.
  HTT inhibits BECN2/BECN1.
  ATG2A/ATG2B binds WIPI2/WIPI1.
  RB1CC1 activates the complex of BECN2/BECN1 + PIK3R4 + NRBF2 + PIK3C3 + ATG14 by phosphorylation.
  The complex of BECN2/BECN1 + PIK3R4 + NRBF2 + PIK3C3 + ATG14 activates 1-Phosphatidyl-1D-myo-inositol 3-phosphate.
  1-Phosphatidyl-1D-myo-inositol 3-phosphate activates WIPI2/WIPI1.

[Genes]
  SDHA (109260209): succinate dehydrogenase [ubiquinone] flavoprotein subunit, mitochondrial isoform X1 [K00234; EC 1.3.5.1]
  SDHB (109274188): succinate dehydrogenase [ubiquinone] iron-sulfur subunit, mitochondrial [K00235; EC 1.3.5.1]
  SDHC (109257257): succinate dehydrogenase cytochrome b560 subunit, mitochondrial isoform X1 [K00236]
  SDHD (109278657): succinate dehydrogenase [ubiquinone] cytochrome b small subunit, mitochondrial [K00237]
  109251558: cytochrome b-c1 complex subunit Rieske, mitochondrial [K00411; EC 7.1.1.8]
  CYTB (6262383): cytochrome b [K00412]
  109258332: cytochrome c1, heme protein, mitochondrial [K00413]
  109247770: cytochrome b-c1 complex subunit 1, mitochondrial isoform X1 [K00414]
  109255573: cytochrome b-c1 complex subunit 2, mitochondrial [K00415]
  109266948: cytochrome b-c1 complex subunit 6, mitochondrial isoform X1 [K00416]
  109278057: cytochrome b-c1 complex subunit 7 [K00417]
  109250878: cytochrome b-c1 complex subunit 8 [K00418]
  109253571: cytochrome b-c1 complex subunit 9 isoform X1 [K00419]
  109257700: cytochrome b-c1 complex subunit 10 [K00420]
  GPX8 (109246328): glutathione peroxidase [K00432; EC 1.11.1.9]
  GPX6 (109259462): glutathione peroxidase [K00432; EC 1.11.1.9]
  GPX5 (109259464): glutathione peroxidase [K00432; EC 1.11.1.9]
  GPX1 (109261704): glutathione peroxidase [K00432; EC 1.11.1.9]
  GPX7 (109266872): glutathione peroxidase [K00432; EC 1.11.1.9]
  GPX2 (109268321): glutathione peroxidase [K00432; EC 1.11.1.9]
  GPX3 (109275974): glutathione peroxidase [K00432; EC 1.11.1.9]
  PIK3C3 (109276389): phosphatidylinositol 3-kinase catalytic subunit type 3 [K00914; EC 2.7.1.137]
  APAF1 (109265383): apoptotic protease-activating factor 1 isoform X1 [K02084]
  ATP8 (6262374): ATP synthase F0 subunit 8 [K02125]
  ATP6 (6262372): ATP synthase F0 subunit 6 [K02126]
  ATP5PB (109272040): ATP synthase F(0) complex subunit B1, mitochondrial [K02127]
  ATP5MC1 (109247338): ATP synthase F(0) complex subunit C1, mitochondrial [K02128]
  ATP5MC2 (109249209): ATP synthase F(0) complex subunit C2, mitochondrial isoform X1 [K02128]
  ATP5MC3 (109273398): ATP synthase F(0) complex subunit C3, mitochondrial [K02128]
  ATP5PF (109277860): ATP synthase-coupling factor 6, mitochondrial [K02131]
  ATP5F1A (109275772): ATP synthase subunit alpha, mitochondrial [K02132]
  ATP5F1B (109270344): ATP synthase subunit beta, mitochondrial isoform X1 [K02133; EC 7.1.2.2]
  ATP5F1D (109257693): ATP synthase subunit delta, mitochondrial [K02134]
  ATP5F1E (109253461): ATP synthase subunit epsilon, mitochondrial [K02135]
  109257217: ATP synthase subunit epsilon, mitochondrial-like [K02135]
  ATP5F1C (109273752): ATP synthase subunit gamma, mitochondrial isoform X1 [K02136]
  ATP5PO (109249730): ATP synthase subunit O, mitochondrial [K02137]
  ATP5PD (109276954): ATP synthase subunit d, mitochondrial [K02138]
  BAX (109253092): apoptosis regulator BAX [K02159]
  109253093: apoptosis regulator BAX [K02159]
  109253096: apoptosis regulator BAX [K02159]
  CASP3 (109251018): caspase-3 isoform X1 [K02187; EC 3.4.22.56]
  COX1 (6262371): cytochrome c oxidase subunit I [K02256; EC 7.1.1.9]
  COX2 (6262377): cytochrome c oxidase subunit II [K02261]
  COX3 (6262375): cytochrome c oxidase subunit III [K02262]
  109245584: cytochrome c oxidase subunit 4 isoform 1, mitochondrial isoform X1 [K02263]
  109272593: cytochrome c oxidase subunit 4 isoform 2, mitochondrial isoform X1 [K02263]
  109252223: cytochrome c oxidase subunit 5A, mitochondrial-like [K02264]
  109262678: cytochrome c oxidase subunit 5A, mitochondrial [K02264]
  109247133: cytochrome c oxidase subunit 5B, mitochondrial [K02265]
  109273931: cytochrome c oxidase subunit 5B, mitochondrial [K02265]
  109261012: cytochrome c oxidase subunit 6A2, mitochondrial [K02266]
  109267662: cytochrome c oxidase subunit 6A1, mitochondrial-like [K02266]
  109277532: cytochrome c oxidase subunit 6A1, mitochondrial [K02266]
  109251499: cytochrome c oxidase subunit 6B1 isoform X1 [K02267]
  109259941: cytochrome c oxidase subunit 6B2 isoform X1 [K02267]
  109278211: cytochrome c oxidase subunit 6B1-like [K02267]
  109278022: cytochrome c oxidase subunit 6C [K02268]
  109251497: cytochrome c oxidase subunit 7A1, mitochondrial isoform X1 [K02270]
  109261722: cytochrome c oxidase subunit 7A-related protein, mitochondrial-like [K02270]
  109263306: LOW QUALITY PROTEIN: cytochrome c oxidase subunit 7A2, mitochondrial [K02270]
  COX7A2L (109265251): cytochrome c oxidase subunit 7A-related protein, mitochondrial [K02270]
  109245506: cytochrome c oxidase subunit 7B2, mitochondrial [K02271]
  109258957: cytochrome c oxidase subunit 7B, mitochondrial [K02271]
  109274895: cytochrome c oxidase subunit 7C, mitochondrial [K02272]
  109246642: cytochrome c oxidase subunit 8A, mitochondrial [K02273]
  PSMA1 (109271171): 20S proteasome subunit alpha 6 [K02725; EC 3.4.25.1]
  PSMA2 (109268003): 20S proteasome subunit alpha 2 [K02726; EC 3.4.25.1]
  PSMA3 (109268412): 20S proteasome subunit alpha 7 [K02727; EC 3.4.25.1]
  PSMA4 (109273597): 20S proteasome subunit alpha 3 [K02728; EC 3.4.25.1]
  PSMA5 (109271991): 20S proteasome subunit alpha 5 [K02729; EC 3.4.25.1]
  PSMA6 (109253321): 20S proteasome subunit alpha 1 [K02730; EC 3.4.25.1]
  PSMA7 (109253441): proteasome subunit alpha type-7 [K02731; EC 3.4.25.1]
  PSMA8 (109276470): proteasome subunit alpha type-7-like [K02731; EC 3.4.25.1]
  PSMB1 (109245456): 20S proteasome subunit beta 6 [K02732; EC 3.4.25.1]
  PSMB2 (109255498): 20S proteasome subunit beta 4 [K02734; EC 3.4.25.1]
  PSMB3 (109247396): 20S proteasome subunit beta 3 [K02735; EC 3.4.25.1]
  PSMB4 (109257007): 20S proteasome subunit beta 7 [K02736; EC 3.4.25.1]
  PSMB5 (109255037): 20S proteasome subunit beta 5 [K02737; EC 3.4.25.1]
  PSMB6 (109246008): 20S proteasome subunit beta 1 [K02738; EC 3.4.25.1]
  PSMB7 (109250189): 20S proteasome subunit beta 2 [K02739; EC 3.4.25.1]
  POLR2A (109245953): DNA-directed RNA polymerase II subunit RPB1 [K03006; EC 2.7.7.6]
  POLR2K (109278018): DNA-directed RNA polymerases I, II, and III subunit RPABC4 [K03009]
  POLR2B (109278543): DNA-directed RNA polymerase II subunit RPB2 [K03010; EC 2.7.7.6]
  POLR2C (109270868): DNA-directed RNA polymerase II subunit RPB3 [K03011]
  POLR2D (109278810): DNA-directed RNA polymerase II subunit RPB4 [K03012]
  POLR2E (109257738): DNA-directed RNA polymerases I, II, and III subunit RPABC1 [K03013]
  POLR2F (109265557): DNA-directed RNA polymerases I, II, and III subunit RPABC2 [K03014]
  POLR2H (109275232): DNA-directed RNA polymerases I, II, and III subunit RPABC3 [K03016]
  POLR2I (109251494): DNA-directed RNA polymerase II subunit RPB9 [K03017]
  PSMD2 (109275227): 26S proteasome regulatory subunit N1 [K03028]
  PSMD4 (109256995): 26S proteasome regulatory subunit N10 [K03029]
  PSMD14 (109271912): 26S proteasome non-ATPase regulatory subunit 14 [K03030]
  PSMD8 (109256649): 26S proteasome regulatory subunit N12 [K03031]
  PSMD1 (109264923): 26S proteasome regulatory subunit N2 [K03032]
  PSMD3 (109247431): 26S proteasome regulatory subunit N3 [K03033]
  PSMD12 (109277066): 26S proteasome regulatory subunit N5 [K03035]
  PSMD11 (109251911): 26S proteasome regulatory subunit N6 [K03036]
  PSMD6 (109279132): 26S proteasome regulatory subunit N7 [K03037]
  PSMD7 (109270692): 26S proteasome regulatory subunit N8 [K03038]
  PSMD13 (109259794): 26S proteasome regulatory subunit N9 [K03039]
  PSMC2 (109268118): 26S proteasome regulatory subunit T1 [K03061]
  PSMC1 (109274447): 26S proteasome regulatory subunit T2 [K03062]
  PSMC4 (109256642): 26S proteasome regulatory subunit T3 [K03063]
  PSMC6 (109268466): 26S proteasome regulatory subunit T4 [K03064]
  PSMC3 (109245124): 26S proteasome regulatory subunit T5 [K03065]
  PSMC5 (109277101): 26S proteasome regulatory subunit T6 [K03066]
  TBP (109245458): transcription initiation factor TFIID TATA-box-binding protein [K03120]
  TBPL1 (109249905): transcription initiation factor TFIID TATA-box-binding protein [K03120]
  TBPL2 (109268204): transcription initiation factor TFIID TATA-box-binding protein [K03120]
  TAF4 (109253360): transcription initiation factor TFIID subunit 4 [K03129]
  TAF4B (109276468): transcription initiation factor TFIID subunit 4 [K03129]
  TRAF2 (109258781): TNF receptor-associated factor 2 isoform X1 [K03173; EC 2.3.2.27]
  ND1 (6262379): NADH dehydrogenase subunit 1 [K03878; EC 7.1.1.2]
  ND2 (6262376): NADH dehydrogenase subunit 2 [K03879; EC 7.1.1.2]
  ND3 (6262373): NADH dehydrogenase subunit 3 [K03880; EC 7.1.1.2]
  ND4 (6262382): NADH dehydrogenase subunit 4 [K03881; EC 7.1.1.2]
  ND4L (6262378): NADH dehydrogenase subunit 4L [K03882; EC 7.1.1.2]
  ND5 (6262381): NADH dehydrogenase subunit 5 [K03883; EC 7.1.1.2]
  ND6 (6262380): NADH dehydrogenase subunit 6 [K03884; EC 7.1.1.2]
  NDUFS1 (109265174): NADH-ubiquinone oxidoreductase 75 kDa subunit, mitochondrial isoform X1 [K03934; EC 7.1.1.2]
  NDUFS2 (109257265): NADH dehydrogenase [ubiquinone] iron-sulfur protein 2, mitochondrial isoform X1 [K03935; EC 7.1.1.2]
  NDUFS3 (109245162): NADH dehydrogenase [ubiquinone] iron-sulfur protein 3, mitochondrial [K03936; EC 7.1.1.2]
  NDUFS4 (109275900): NADH dehydrogenase [ubiquinone] iron-sulfur protein 4, mitochondrial isoform X1 [K03937]
  NDUFS5 (109255473): NADH dehydrogenase [ubiquinone] iron-sulfur protein 5 [K03938]
  NDUFS6 (109267857): NADH dehydrogenase [ubiquinone] iron-sulfur protein 6, mitochondrial [K03939]
  NDUFS7 (109257694): NADH dehydrogenase [ubiquinone] iron-sulfur protein 7, mitochondrial isoform X1 [K03940; EC 7.1.1.2]
  NDUFS8 (109246872): NADH dehydrogenase [ubiquinone] iron-sulfur protein 8, mitochondrial isoform X1 [K03941; EC 7.1.1.2]
  NDUFV1 (109246866): NADH dehydrogenase [ubiquinone] flavoprotein 1, mitochondrial [K03942; EC 7.1.1.2]
  NDUFV2 (109248630): NADH dehydrogenase [ubiquinone] flavoprotein 2, mitochondrial [K03943; EC 7.1.1.2]
  NDUFV3 (109256940): NADH dehydrogenase [ubiquinone] flavoprotein 3, mitochondrial isoform X1 [K03944]
  NDUFA1 (109250759): NADH dehydrogenase [ubiquinone] 1 alpha subcomplex subunit 1 [K03945]
  NDUFA2 (109252177): NADH dehydrogenase [ubiquinone] 1 alpha subcomplex subunit 2 [K03946]
  NDUFA3 (109259272): NADH dehydrogenase [ubiquinone] 1 alpha subcomplex subunit 3 isoform X1 [K03947]
  COXFA4 (109263751): cytochrome c oxidase subunit NDUFA4 [K03948]
  COXFA4L2 (109270365): NADH dehydrogenase [ubiquinone] 1 alpha subcomplex subunit 4-like 2 [K03948]
  NDUFA5 (109268916): NADH dehydrogenase [ubiquinone] 1 alpha subcomplex subunit 5 isoform X1 [K03949]
  NDUFA6 (109265655): NADH dehydrogenase [ubiquinone] 1 alpha subcomplex subunit 6 [K03950]
  NDUFA7 (109254215): NADH dehydrogenase [ubiquinone] 1 alpha subcomplex subunit 7 [K03951]
  NDUFA8 (109269855): NADH dehydrogenase [ubiquinone] 1 alpha subcomplex subunit 8 [K03952]
  NDUFA9 (109276194): NADH dehydrogenase [ubiquinone] 1 alpha subcomplex subunit 9, mitochondrial [K03953]
  NDUFA10 (109264816): NADH dehydrogenase [ubiquinone] 1 alpha subcomplex subunit 10, mitochondrial isoform X1 [K03954]
  NDUFAB1 (109255552): acyl carrier protein, mitochondrial [K03955]
  NDUFA11 (109255913): NADH dehydrogenase [ubiquinone] 1 alpha subcomplex subunit 11 [K03956]
  NDUFB1 (109274474): NADH dehydrogenase [ubiquinone] 1 beta subcomplex subunit 1 [K03957]
  NDUFB2 (109269112): NADH dehydrogenase [ubiquinone] 1 beta subcomplex subunit 2, mitochondrial [K03958]
  NDUFB3 (109254468): NADH dehydrogenase [ubiquinone] 1 beta subcomplex subunit 3 isoform X1 [K03959]
  NDUFB4 (109266455): NADH dehydrogenase [ubiquinone] 1 beta subcomplex subunit 4 isoform X1 [K03960]
  NDUFB5 (109275170): NADH dehydrogenase [ubiquinone] 1 beta subcomplex subunit 5, mitochondrial isoform X1 [K03961]
  NDUFB6 (109252058): NADH dehydrogenase [ubiquinone] 1 beta subcomplex subunit 6 isoform X1 [K03962]
  NDUFB7 (109253972): NADH dehydrogenase [ubiquinone] 1 beta subcomplex subunit 7 [K03963]
  NDUFB8 (109272773): NADH dehydrogenase [ubiquinone] 1 beta subcomplex subunit 8, mitochondrial [K03964]
  NDUFB9 (109273168): NADH dehydrogenase [ubiquinone] 1 beta subcomplex subunit 9 isoform X1 [K03965]
  NDUFB10 (109278136): NADH dehydrogenase [ubiquinone] 1 beta subcomplex subunit 10 [K03966]
  NDUFC1 (109249489): NADH dehydrogenase [ubiquinone] 1 subunit C1, mitochondrial [K03967]
  NDUFC2 (109267264): NADH dehydrogenase [ubiquinone] 1 subunit C2 [K03968]
  BDNF (109271282): LOW QUALITY PROTEIN: brain-derived neurotrophic factor [K04355]
  CASP8 (109260762): caspase-8 isoform X1 [K04398; EC 3.4.22.61]
  CASP9 (109274153): caspase-9 isoform X1 [K04399; EC 3.4.22.62]
  MAP3K10 (109256635): mitogen-activated protein kinase kinase kinase 10 [K04418; EC 2.7.11.25]
  MAP3K5 (109249879): mitogen-activated protein kinase kinase kinase 5 isoform X1 [K04426; EC 2.7.11.25]
  MAP2K7 (109254200): dual specificity mitogen-activated protein kinase kinase 7 isoform X1 [K04431; EC 2.7.12.2]
  MAPK8 (109264550): mitogen-activated protein kinase 8 isoform X1 [K04440; EC 2.7.11.24]
  MAPK10 (109276314): mitogen-activated protein kinase 10 isoform X1 [K04440; EC 2.7.11.24]
  MAPK9 (109278973): mitogen-activated protein kinase 9 isoform X1 [K04440; EC 2.7.11.24]
  TP53 (109245932): cellular tumor antigen p53 [K04451]
  EP300 (109265617): histone acetyltransferase p300 [K04498; EC 2.3.1.48]
  CREBBP (109278438): LOW QUALITY PROTEIN: CREB-binding protein [K04498; EC 2.3.1.48]
  HTT (109269744): LOW QUALITY PROTEIN: huntingtin [K04533]
  HIP1 (109250581): huntingtin-interacting protein 1 isoform X1 [K04559]
  STX1A (109250597): syntaxin-1A isoform X1 [K04560]
  SOD2 (109245386): superoxide dismutase [Mn], mitochondrial [K04564; EC 1.15.1.1]
  SOD1 (109249683): superoxide dismutase [Cu-Zn] [K04565; EC 1.15.1.1]
  GRM5 (109267326): metabotropic glutamate receptor 5 [K04604]
  GNAQ (109275364): guanine nucleotide-binding protein G(q) subunit alpha isoform X1 [K04634]
  IFT57 (109266354): intraflagellar transport protein 57 [K04638]
  CLTA (109270144): clathrin light chain A isoform X1 [K04644]
  CLTB (109267551): clathrin light chain B isoform X1 [K04645]
  CLTC (109256112): clathrin heavy chain 1 [K04646]
  CLTCL1 (109258633): clathrin heavy chain 2 isoform X1 [K04646]
  HAP1 (109258501): LOW QUALITY PROTEIN: huntingtin-associated protein 1 [K04647]
  DCTN1 (109263023): dynactin subunit 1 isoform X1 [K04648]
  SP1 (109249199): transcription factor Sp1 [K04684]
  CACNA1B (109260261): voltage-dependent calcium channel N type alpha-1B [K04849]
  ITPR1 (109254652): inositol 1,4,5-trisphosphate receptor type 1 isoform X1 [K04958]
  KCNJ10 (109257273): potassium inwardly-rectifying channel subfamily J member 10 [K05003]
  GRIA1 (109275994): glutamate receptor 1 isoform X1 [K05197]
  GRIA2 (109262480): glutamate receptor 2 isoform X1 [K05198]
  GRIA3 (109250724): glutamate receptor 3 isoform X1 [K05199]
  GRIA4 (109258459): glutamate receptor 4 [K05200]
  GRIN1 (109260229): glutamate receptor ionotropic, NMDA 1 isoform X1 [K05208]
  GRIN2B (109268638): glutamate receptor ionotropic, NMDA 2B [K05210]
  SLC1A2 (109279182): solute carrier family 1 (glial high affinity glutamate transporter), member 2 [K05613]
  SLC1A3 (109260097): solute carrier family 1 (glial high affinity glutamate transporter), member 3 [K05614]
  TGM2 (109272460): transglutaminase 2 [K05625; EC 2.3.2.13]
  PLCB3 (109246661): 1-phosphatidylinositol 4,5-bisphosphate phosphodiesterase beta-3 isoform X1 [K05858; EC 3.1.4.11]
  PLCB2 (109263166): 1-phosphatidylinositol 4,5-bisphosphate phosphodiesterase beta-2 isoform X1 [K05858; EC 3.1.4.11]
  PLCB4 (109274721): 1-phosphatidylinositol 4,5-bisphosphate phosphodiesterase beta-4 isoform X1 [K05858; EC 3.1.4.11]
  PLCB1 (109274722): 1-phosphatidylinositol 4,5-bisphosphate phosphodiesterase beta-1 isoform X1 [K05858; EC 3.1.4.11]
  VDAC1 (109250866): voltage-dependent anion-selective channel protein 1 [K05862]
  SLC25A31 (109249044): ADP/ATP translocase 4 [K05863]
  SLC25A5 (109250770): ADP/ATP translocase 2 [K05863]
  SLC25A4 (109251009): ADP/ATP translocase 1 [K05863]
  SLC25A6 (109256146): ADP/ATP translocase 3 [K05863]
  CREB1 (109265159): cyclic AMP-responsive element-binding protein 1 isoform X1 [K05870]
  HDAC1 (109255290): histone deacetylase 1 isoform X1 [K06067; EC 3.5.1.98]
  HDAC2 (109263573): histone deacetylase 2 isoform X1 [K06067; EC 3.5.1.98]
  ADRM1 (109253437): 26S proteasome regulatory subunit N13 [K06691]
  PSMD9 (109277696): 26S proteasome regulatory subunit N4 [K06693]
  PPARGC1A (109269600): peroxisome proliferator-activated receptor gamma coactivator 1-alpha isoform X1 [K07202]
  MTOR (109274103): serine/threonine-protein kinase mTOR [K07203; EC 2.7.11.1]
  TUBA1B (109249063): tubulin alpha-1B chain [K07374]
  109249064: tubulin alpha [K07374]
  109249287: tubulin alpha [K07374]
  109253878: tubulin alpha [K07374]
  109256498: tubulin alpha [K07374]
  109258604: tubulin alpha [K07374]
  109261661: tubulin alpha [K07374]
  109265033: tubulin alpha [K07374]
  TUBAL3 (109273788): tubulin alpha chain-like 3 [K07374]
  TUBA8 (109276285): tubulin alpha-8 chain [K07374]
  109245713: tubulin beta [K07375]
  TUBB2B (109249460): tubulin beta [K07375]
  TUBB2A (109249462): tubulin beta [K07375]
  TUBB (109249509): tubulin beta [K07375]
  TUBB1 (109253460): tubulin beta [K07375]
  TUBB4A (109255958): tubulin beta [K07375]
  TUBB6 (109257628): tubulin beta [K07375]
  TUBB4B (109260248): tubulin beta [K07375]
  ULK2 (109245806): serine/threonine-protein kinase ULK2 [K08269; EC 2.7.11.1]
  ATG13 (109245102): autophagy-related protein 13 isoform X1 [K08331]
  PIK3R4 (109258981): phosphoinositide 3-kinase regulatory subunit 4 [K08333; EC 2.7.11.1]
  BECN2 (109250249): beclin-2 [K08334]
  BECN1 (109258570): beclin-1 isoform X1 [K08334]
  PPARG (109254341): peroxisome proliferator-activated receptor gamma isoform X1 [K08530]
  109269619: cytochrome c [K08738]
  UCP1 (109249681): solute carrier family 25 (mitochondrial uncoupling protein), member 7 [K08769]
  ERN1 (109277087): serine/threonine-protein kinase/endoribonuclease IRE1 isoform X1 [K08852; EC 2.7.11.1, 3.1.26.-]
  CREB5 (109263891): cyclic AMP-responsive element-binding protein 5 isoform X1 [K09047]
  CREB3L1 (109245089): cyclic AMP-responsive element-binding protein 3-like protein 1 [K09048]
  CREB3L3 (109255940): cyclic AMP-responsive element-binding protein 3-like protein 3 isoform X1 [K09048]
  CREB3L4 (109256215): cyclic AMP-responsive element-binding protein 3-like protein 4 isoform X1 [K09048]
  CREB3L2 (109269067): cyclic AMP-responsive element-binding protein 3-like protein 2 isoform X1 [K09048]
  CREB3 (109270166): cyclic AMP-responsive element-binding protein 3 [K09048]
  REST (109278581): RE1-silencing transcription factor [K09222]
  PPIF (109264473): peptidyl-prolyl cis-trans isomerase F, mitochondrial isoform X1 [K09565; EC 5.2.1.8]
  BBC3 (109252887): bcl-2-binding component 3 [K10132]
  KIF5A (109270378): kinesin heavy chain isoform X1 [K10396; EC 5.6.1.3]
  KIF5C (109270811): kinesin heavy chain [K10396; EC 5.6.1.3]
  KIF5B (109276315): kinesin-1 heavy chain [K10396; EC 5.6.1.3]
  KLC2 (109246784): kinesin light chain [K10407]
  KLC3 (109253238): kinesin light chain [K10407]
  KLC1 (109257778): kinesin light chain [K10407]
  KLC4 (109271646): kinesin light chain [K10407]
  DNAH9 (109245851): dynein axonemal heavy chain [K10408]
  DNAH2 (109245926): dynein axonemal heavy chain [K10408]
  DNAH1 (109247902): dynein axonemal heavy chain [K10408]
  DNAH14 (109250162): dynein axonemal heavy chain [K10408]
  DNAH7 (109254415): dynein axonemal heavy chain [K10408]
  DNAH3 (109255590): dynein axonemal heavy chain [K10408]
  DNAH6 (109263642): dynein axonemal heavy chain [K10408]
  DNAH11 (109263811): dynein axonemal heavy chain [K10408]
  DNAH5 (109267674): dynein axonemal heavy chain [K10408]
  DNAH8 (109271567): dynein axonemal heavy chain [K10408]
  DNAH17 (109276849): dynein axonemal heavy chain [K10408]
  DNAH10 (109277802): dynein axonemal heavy chain [K10408]
  DNAH12 (109279101): dynein axonemal heavy chain [K10408]
  DNAI1 (109252020): dynein axonemal intermediate chain 1 [K10409]
  DNALI1 (109255482): dynein axonemal light intermediate chain 1 [K10410]
  DNAL1 (109253804): dynein axonemal light chain 1 [K10411]
  DNAL4 (109265575): dynein axonemal light chain 4 [K10412]
  DCTN2 (109270375): dynactin 2 [K10424]
  DCTN3 (109252017): dynactin 3 [K10425]
  DCTN4 (109275968): dynactin 4 [K10426]
  DCTN5 (109255557): dynactin 5 [K10427]
  DCTN6 (109277259): dynactin 6 [K10428]
  109263230: 26S proteasome complex subunit DSS1-like [K10881]
  DNAI2 (109276995): dynein axonemal intermediate chain 2 [K11143]
  NDUFB11 (109248171): NADH dehydrogenase [ubiquinone] 1 beta subcomplex subunit 11, mitochondrial [K11351]
  NDUFA12 (109265353): NADH dehydrogenase [ubiquinone] 1 alpha subcomplex subunit 12 [K11352]
  NDUFA13 (109247671): NADH dehydrogenase [ubiquinone] 1 alpha subcomplex subunit 13 [K11353]
  SIN3A (109262666): paired amphipathic helix protein Sin3a isoform X1 [K11644]
  AP2A1 (109253031): LOW QUALITY PROTEIN: AP-2 complex subunit alpha-1 [K11824]
  AP2A2 (109259784): AP-2 complex subunit alpha-2 isoform X1 [K11824]
  AP2B1 (109251948): AP-2 complex subunit beta isoform X1 [K11825]
  AP2M1 (109275219): AP-2 complex subunit mu isoform X1 [K11826]
  AP2S1 (109253183): AP-2 complex subunit sigma [K11827]
  DLG4 (109245977): disks large homolog 4 isoform X1 [K11828]
  RCOR1 (109274396): REST corepressor 1 [K11829]
  TFAM (109258871): transcription factor A, mitochondrial [K11830]
  NRF1 (109268980): nuclear respiratory factor 1 [K11831]
  VDAC2 (109264442): voltage-dependent anion-selective channel protein 2 [K15040]
  VDAC3 (109262260): voltage-dependent anion-selective channel protein 3 isoform X1 [K15041]
  ACTR1A (109272824): centractin [K16575]
  ACTR1B (109273616): centractin [K16575]
  ACTR10 (109268414): actin-related protein 10 [K16576]
  RB1CC1 (109258427): RB1-inducible coiled-coil protein 1 isoform X1 [K17589]
  ATG14 (109268435): beclin 1-associated autophagy-related key regulator [K17889]
  ATG2A (109246688): autophagy-related protein 2 homolog A isoform X1 [K17906]
  ATG2B (109274532): autophagy-related protein 2 homolog B isoform X1 [K17906]
  WIPI2 (109251061): WD repeat domain phosphoinositide-interacting protein 2 [K17908]
  WIPI1 (109277039): WD repeat domain phosphoinositide-interacting protein 1 isoform X1 [K17908]
  AMBRA1 (109245100): activating molecule in BECN1-regulated autophagy protein 1 [K17985]
  ATG101 (109249138): autophagy-related protein 101 [K19730]
  NRBF2 (109264310): nuclear receptor-binding factor 2 isoform X1 [K21246]
  ULK1 (109260065): serine/threonine-protein kinase ULK1 [K21357; EC 2.7.11.1]
